# Fructose and mannose metabolism - Staphylococcus argenteus
KEGG pathway suh00051
Organism: Staphylococcus argenteus (Prokaryotes > Bacteria > Bacilli > Staphylococcus)
Genes are placed on KEGG's reference pathway by orthology. The organism may not use every step.
Class: Metabolism > Carbohydrate metabolism

Reactions:
  D-Fructose 6-phosphate <=> D-Mannose 6-phosphate. D-Mannose 6-phosphate <=> D-Fructose 6-phosphate (R00772, EC 5.3.1.8). Catalysed by mannose-6-phosphate isomerase: SAMSHR1132_19660, SAMSHR1132_24660.
  D-Fructose => D-Fructose 6-phosphate. ATP + D-Fructose <=> ADP + D-Fructose 6-phosphate (R00760, EC 2.7.1.4). Catalysed by fructokinase: SAMSHR1132_18620.
  D-Fructose 6-phosphate => D-Fructose 1,6-bisphosphate. ATP + D-Fructose 6-phosphate <=> ADP + D-Fructose 1,6-bisphosphate (R00756, EC 2.7.1.11). Catalysed by 6-phosphofructokinase 1: SAMSHR1132_15490.
  D-Fructose 1,6-bisphosphate => D-Fructose 6-phosphate. D-Fructose 1,6-bisphosphate + H2O <=> D-Fructose 6-phosphate + Orthophosphate (R00762, EC 3.1.3.11). Catalysed by fructose-1,6-bisphosphatase III: SAMSHR1132_23370.
  D-Fructose 1,6-bisphosphate <=> D-Glyceraldehyde 3-phosphate. D-Fructose 1,6-bisphosphate <=> Glycerone phosphate + D-Glyceraldehyde 3-phosphate (R01068, EC 4.1.2.13). Catalysed by fructose-bisphosphate aldolase, class I: SAMSHR1132_24210; fructose-bisphosphate aldolase, class II: SAMSHR1132_19480.
  D-Glyceraldehyde 3-phosphate <=> Glycerone phosphate (R01015, EC 5.3.1.1). Catalysed by triosephosphate isomerase (TIM): SAMSHR1132_07200.
  D-Fructose 1-phosphate <=> Glycerone phosphate + D-Glyceraldehyde (R02568, EC 4.1.2.13). Catalysed by fructose-bisphosphate aldolase, class I: SAMSHR1132_24210; fructose-bisphosphate aldolase, class II: SAMSHR1132_19480.
  D-Fructose 1-phosphate => D-Fructose 1,6-bisphosphate. ATP + D-Fructose 1-phosphate <=> ADP + D-Fructose 1,6-bisphosphate (R13203, EC 2.7.1.56). Catalysed by 1-phosphofructokinase: SAMSHR1132_06440.
  D-Fructose => D-Fructose 1-phosphate. Protein N(pi)-phospho-L-histidine + D-Fructose <=> Protein histidine + D-Fructose 1-phosphate (R03232, EC 2.7.1.202). Catalysed by fructose PTS system EIIBC or EIIC component: SAMSHR1132_06450.
  D-Mannose => D-Mannose 6-phosphate. Protein N(pi)-phospho-L-histidine + D-Mannose <=> Protein histidine + D-Mannose 6-phosphate (R02630, EC 2.7.1.191). Catalysed by mannose PTS system EIIBCA component: SAMSHR1132_24650.
  D-Sorbitol <=> D-Fructose. D-Sorbitol + NAD+ <=> D-Fructose + NADH + H+ (R00875, EC 1.1.1.14). Catalysed by L-iditol 2-dehydrogenase: SAMSHR1132_02180, SAMSHR1132_02160.
  D-Mannitol 1-phosphate <=> D-Fructose 6-phosphate. D-Mannitol 1-phosphate + NAD+ <=> D-Fructose 6-phosphate + NADH + H+ (R00758, EC 1.1.1.17). Catalysed by mannitol-1-phosphate 5-dehydrogenase: SAMSHR1132_19910.
  Mannitol => D-Mannitol 1-phosphate. Protein N(pi)-phospho-L-histidine + Mannitol <=> Protein histidine + D-Mannitol 1-phosphate (R02704, EC 2.7.1.197). Catalysed by mannitol PTS system EIIA component: SAMSHR1132_19900; mannitol PTS system EIICBA or EIICB component: SAMSHR1132_19880.
